L-valine biosynthesis in Flammeovirga pacifica

Class: Amino-acid biosynthesis. Proteins placed by automatic annotation (unreviewed entries).

Sub-pathway: L-valine from pyruvate
Step 1 of 4: acetolactate synthase (EC 2.2.1.6). Genes: NH26_18075 (A0A1S1Z4A4), NH26_18070 (A0A1S1Z4G2)
  2 pyruvate + H(+) = (2S)-2-acetolactate + CO2 [RHEA:25249]
Step 3 of 4: dihydroxy-acid dehydratase (EC 4.2.1.9). Genes: ilvD (NH26_18065, A0A1S1Z4A9)
  (2R,3R)-2,3-dihydroxy-3-methylpentanoate = (S)-3-methyl-2-oxopentanoate + H2O [RHEA:27694]
  (2R)-2,3-dihydroxy-3-methylbutanoate = 3-methyl-2-oxobutanoate + H2O [RHEA:24809]
Step 4 of 4: branched-chain-amino-acid transaminase (EC 2.6.1.42). Genes: NH26_16510 (A0A1S1Z3G3)
  L-leucine + 2-oxoglutarate = 4-methyl-2-oxopentanoate + L-glutamate [RHEA:18321]
  L-isoleucine + 2-oxoglutarate = (S)-3-methyl-2-oxopentanoate + L-glutamate [RHEA:24801]
  L-valine + 2-oxoglutarate = 3-methyl-2-oxobutanoate + L-glutamate [RHEA:24813]
Step 4 of 4: branched-chain-amino-acid transaminase (EC 2.6.1.42). Genes: ilvE (NH26_18060, A0A1S1Z4W0)
  L-isoleucine + 2-oxoglutarate = (S)-3-methyl-2-oxopentanoate + L-glutamate [RHEA:24801]
  L-valine + 2-oxoglutarate = 3-methyl-2-oxobutanoate + L-glutamate [RHEA:24813]
  L-leucine + 2-oxoglutarate = 4-methyl-2-oxopentanoate + L-glutamate [RHEA:18321]

Not placed at a step:
Other members. Genes: NH26_18080 (A0A1S1Z4A2)
